# Butanoate metabolism - Microvirga thermotolerans
KEGG pathway mico00650
Organism: Microvirga thermotolerans (Prokaryotes > Bacteria > Alphaproteobacteria > Microvirga)
Genes are placed on KEGG's reference pathway by orthology. The organism may not use every step.
Class: Metabolism > Carbohydrate metabolism

[GABA (gamma-Aminobutyrate) shunt (module M00027, partly present)]
(1) L-Glutamate => 4-Aminobutanoate. Reaction R00261. No gene is listed for this step.
(2) 4-Aminobutanoate <=> Succinate semialdehyde. 4-Aminobutanoate + 2-Oxoglutarate <=> Succinate semialdehyde + L-Glutamate (R01648, EC 2.6.1.19). Catalysed by 4-aminobutyrate aminotransferase / (S)-3-amino-2-methylpropionate transaminase / 5-aminovalerate transaminase: gabT (GDR74_15535).
(3) Succinate semialdehyde => Succinate. Succinate semialdehyde + NAD+ + H2O <=> Succinate + NADH + H+ (R00713, EC 1.2.1.16). Catalysed by succinate-semialdehyde dehydrogenase / glutarate-semialdehyde dehydrogenase: GDR74_00270, GDR74_00655, GDR74_15530. Alternatively: Succinate semialdehyde + NADP+ + H2O <=> Succinate + NADPH + H+ (R00714, EC 1.2.1.16, 1.2.1.79). Catalysed by succinate-semialdehyde dehydrogenase / glutarate-semialdehyde dehydrogenase: GDR74_00270, GDR74_00655, GDR74_15530.

[Further reactions]
* Acetyl-CoA <=> Acetoacetyl-CoA. 2 Acetyl-CoA <=> CoA + Acetoacetyl-CoA (R00238, EC 2.3.1.9). Catalysed by acetyl-CoA C-acetyltransferase: GDR74_02645, GDR74_17030, GDR74_04645.
* Acetoacetate <=> (R)-3-Hydroxybutanoate. (R)-3-Hydroxybutanoate + NAD+ <=> Acetoacetate + NADH + H+ (R01361, EC 1.1.1.30). Catalysed by 3-hydroxybutyrate dehydrogenase: GDR74_15330.
* Acetoacetate <=> Acetoacetyl-CoA. Succinyl-CoA + Acetoacetate <=> Succinate + Acetoacetyl-CoA (R00410, EC 2.8.3.5). Catalysed by 3-oxoacid CoA-transferase subunit A: GDR74_08290; 3-oxoacid CoA-transferase subunit B: GDR74_08295.
* Acetoacetyl-CoA <=> Acetoacetate. Acetoacetyl-CoA + Acetate <=> Acetoacetate + Acetyl-CoA (R01359, EC 2.8.3.8). Catalysed by acetate CoA/acetoacetate CoA-transferase alpha subunit: GDR74_00365; acetate CoA/acetoacetate CoA-transferase beta subunit: GDR74_00360.
* Succinate <=> Fumarate. Quinone + Succinate <=> Hydroquinone + Fumarate (R02164, EC 1.3.5.1). Catalysed by succinate dehydrogenase flavoprotein subunit: GDR74_02500; succinate dehydrogenase iron-sulfur subunit: sdhB (GDR74_02510); succinate dehydrogenase cytochrome b subunit: sdhC (GDR74_02490); succinate dehydrogenase membrane anchor subunit: sdhD (GDR74_02495).
* Pyruvate => (S)-2-Acetolactate. (S)-2-Acetolactate + CO2 <=> 2 Pyruvate (R00226, EC 2.2.1.6). Catalysed by acetolactate synthase I/II/III large subunit: GDR74_02930, GDR74_07200; acetolactate synthase I/III small subunit: ilvN (GDR74_07210).
* Butanoyl-CoA => Crotonoyl-CoA. Butanoyl-CoA + FAD <=> FADH2 + Crotonoyl-CoA (R01175, EC 1.3.8.1). Catalysed by butyryl-CoA dehydrogenase: GDR74_07540.
* Butanoyl-CoA <=> Butanoic acid. Butanoyl-CoA + Acetate <=> Butanoic acid + Acetyl-CoA (R01179, EC 2.8.3.8). Catalysed by acetate CoA/acetoacetate CoA-transferase alpha subunit: GDR74_00365; acetate CoA/acetoacetate CoA-transferase beta subunit: GDR74_00360.
* Crotonoyl-CoA <=> (S)-3-Hydroxybutanoyl-CoA. (S)-3-Hydroxybutanoyl-CoA <=> Crotonoyl-CoA + H2O (R03026, EC 4.2.1.17). Catalysed by enoyl-CoA hydratase: GDR74_18045; 3-hydroxyacyl-CoA dehydrogenase / enoyl-CoA hydratase / 3-hydroxybutyryl-CoA epimerase: GDR74_04650.
* (S)-3-Hydroxybutanoyl-CoA <=> Acetoacetyl-CoA. (S)-3-Hydroxybutanoyl-CoA + NAD+ <=> Acetoacetyl-CoA + NADH + H+ (R01975, EC 1.1.1.35). Catalysed by 3-hydroxyacyl-CoA dehydrogenase / enoyl-CoA hydratase / 3-hydroxybutyryl-CoA epimerase: GDR74_04650; 3-hydroxyacyl-CoA dehydrogenase: GDR74_04940.
* (S)-3-Hydroxybutanoyl-CoA <=> Acetoacetyl-CoA. (S)-3-Hydroxybutanoyl-CoA + NADP+ <=> Acetoacetyl-CoA + NADPH + H+ (R01976, EC 1.1.1.157). Catalysed by 3-hydroxybutyryl-CoA dehydrogenase: GDR74_03395.
* (S)-3-Hydroxybutanoyl-CoA <=> (R)-3-Hydroxybutanoyl-CoA (R03276, EC 5.1.2.3). Catalysed by 3-hydroxyacyl-CoA dehydrogenase / enoyl-CoA hydratase / 3-hydroxybutyryl-CoA epimerase: GDR74_04650.
* (R)-3-Hydroxybutanoyl-CoA <=> Acetoacetyl-CoA. (R)-3-Hydroxybutanoyl-CoA + NADP+ <=> Acetoacetyl-CoA + NADPH + H+ (R01977, EC 1.1.1.36). Catalysed by acetoacetyl-CoA reductase: phbB (GDR74_17035).
* (R)-3-Hydroxybutanoyl-CoA <=> Poly-beta-hydroxybutyrate. n (R)-3-Hydroxybutanoyl-CoA <=> Poly-beta-hydroxybutyrate + n CoA (R04254, EC 2.3.1.304). Catalysed by poly[(R)-3-hydroxyalkanoate] polymerase subunit PhaC: phaC (GDR74_09975).
* Poly-beta-hydroxybutyrate <=> (R)-3-((R)-3-Hydroxybutanoyloxy)butanoate. Poly-beta-hydroxybutyrate + H2O <=> Poly[(R)-3-hydroxybutanoate]x + (R)-3-((R)-3-Hydroxybutanoyloxy)butanoate (R05118, EC 3.1.1.75). Catalysed by poly(3-hydroxybutyrate) depolymerase: phaZ (GDR74_00965).
* 2-Hydroxyglutarate <=> 2-Hydroxyglutaryl-CoA. Acetyl-CoA + 2-Hydroxyglutarate <=> Acetate + 2-Hydroxyglutaryl-CoA (R04000, EC 2.8.3.12). Catalysed by glutaconate CoA-transferase, subunit A: GDR74_12525; glutaconate CoA-transferase, subunit B: GDR74_12520.
